Organism: Secale cereale
Source: MapMan bin assignment (PLAZA 5.0)

Genes assigned to this bin (4):
GWHGASIY026089, GWHGASIY031426, GWHGASIY031750, GWHGASIY020664

MapMan bin: Protein homeostasis > ubiquitin-proteasome system > membrane-associated protein degradation > ER-associated protein degradation (ERAD) > delivery to proteasome > ubiquitin shuttling factor (RAD23)
Identifier: 19.2.4.2.4.1
Parent bin: Protein homeostasis > ubiquitin-proteasome system > membrane-associated protein degradation > ER-associated protein degradation (ERAD) > delivery to proteasome
